(R)-pantothenate biosynthesis in Candidatus Symbiobacter mobilis CR

Class: Cofactor biosynthesis. Proteins placed by automatic annotation (unreviewed entries).

Sub-pathway: (R)-pantoate from 3-methyl-2-oxobutanoate
Step 1 of 2: 3-methyl-2-oxobutanoate hydroxymethyltransferase (EC 2.1.2.11). Genes: panB (Cenrod_1914, U5N9B5)
  (6R)-5,10-methylene-5,6,7,8-tetrahydrofolate + 3-methyl-2-oxobutanoate + H2O = 2-dehydropantoate + (6S)-5,6,7,8-tetrahydrofolate [RHEA:11824]

Sub-pathway: (R)-pantothenate from (R)-pantoate and beta-alanine
Step 1 of 1: pantoate--beta-alanine ligase (AMP-forming) (EC 6.3.2.1). Genes: panC (Cenrod_1913, U5N8X1)
  (R)-pantoate + beta-alanine + ATP = (R)-pantothenate + AMP + diphosphate + H(+) [RHEA:10912]
